# Sphingolipid metabolism - Echinicola strongylocentroti
KEGG pathway est00600
Organism: Echinicola strongylocentroti (Prokaryotes > Bacteria > Bacteroidota > Echinicola)
Derived from the reference map by orthology, which does not show that the pathway is active here.
Class: Metabolism > Lipid metabolism

Reactions:
  Sulfatide => Galactosylceramide. Sulfatide + H2O <=> Galactosylceramide + Sulfate (R04856, EC 3.1.6.1, 3.1.6.8). Catalysed by arylsulfatase: DN752_06100, DN752_12590, DN752_22970; arylsulfatase A: DN752_12500, DN752_16560, DN752_22670, DN752_22685, DN752_22695, DN752_22735, DN752_22740.
  Lactosylceramide => Glucosylceramide. Lactosylceramide + H2O <=> Glucosylceramide + D-Galactose (R03355, EC 3.2.1.23). Catalysed by beta-galactosidase: DN752_05095, DN752_05245, DN752_05250, DN752_05260, DN752_05390, DN752_05405, DN752_14270, DN752_14275, DN752_14395, DN752_16420, DN752_22455, DN752_22510, DN752_22560, DN752_23235, DN752_23560.
  Lactosylceramide sulfate => Lactosylceramide. Lactosylceramide sulfate + H2O <=> Lactosylceramide + Sulfate (R12961, EC 3.1.6.8). Catalysed by arylsulfatase A: DN752_12500, DN752_16560, DN752_22670, DN752_22685, DN752_22695, DN752_22735, DN752_22740.
  Gangliotriaosylceramide-II3 sulfate => Lactosylceramide sulfate. Gangliotriaosylceramide-II3 sulfate + H2O <=> Lactosylceramide sulfate + N-Acetyl-D-galactosamine (R12963, EC 3.2.1.52). Catalysed by hexosaminidase: DN752_01265, DN752_07580, DN752_16485, DN752_17040.
  GM4 => Galactosylceramide. Galactosylceramide + N-Acetylneuraminate <=> GM4 + H2O (R04018, EC 3.2.1.18). Catalysed by sialidase-1: DN752_04810.
  Globoside => alpha-D-Galactosyl-(1->4)-beta-D-galactosyl-(1->4)-beta-D-glucosyl-(1<->1)-ceramide. alpha-D-Galactosyl-(1->4)-beta-D-galactosyl-(1->4)-beta-D-glucosyl-(1<->1)-ceramide + N-Acetyl-D-galactosamine <=> Globoside + H2O (R04184, EC 3.2.1.52). Catalysed by hexosaminidase: DN752_01265, DN752_07580, DN752_16485, DN752_17040.
  N-Acetyl-D-galactosaminyl-(N-acetylneuraminyl)-D-galactosyl-D-glucosylceramide => GM3. N-Acetyl-D-galactosaminyl-(N-acetylneuraminyl)-D-galactosyl-D-glucosylceramide + H2O <=> GM3 + N-Acetyl-D-galactosamine (R04586, EC 3.2.1.52). Catalysed by hexosaminidase: DN752_01265, DN752_07580, DN752_16485, DN752_17040.
  GM3 => Lactosylceramide. Lactosylceramide + N-Acetylneuraminate <=> GM3 + H2O (R03491, EC 3.2.1.18). Catalysed by sialidase-1: DN752_04810.
  GA2 => Lactosylceramide. GA2 + H2O <=> Lactosylceramide + N-Acetyl-D-galactosamine (R03492, EC 3.2.1.52). Catalysed by hexosaminidase: DN752_01265, DN752_07580, DN752_16485, DN752_17040.
